# Protein modification > acetylation

Organism: Cyanidioschyzon merolae
Source: MapMan bin assignment (Mercator4 X4, Ensembl Plants 39)

Protein modification > acetylation > NatA-type N-terminal acetylase complex (1):
CYME_CMT018C

Protein modification > acetylation > NatC-type N-terminal acetylase complex (2):
- CYME_CMK053C (hypothetical protein)
- CYME_CMS482C (probable N-acetyltransferase MAK3)

Identifier: 18.6
Parent bin: Protein modification
Child terms with annotated genes: Protein modification > acetylation > NatA-type N-terminal acetylase complex (1); Protein modification > acetylation > NatC-type N-terminal acetylase complex (2)
